Disease: congenital disorder of glycosylation Iq
Species: Mus musculus
Database: Rat Genome Database disease ontology annotations
Description: A congenital disorder of glycosylation I that is characterized by a highly variable phenotype typically presenting with severe visual impairment, variable ocular anomalies (such as optic nerve hypoplasia/atrophy, iris and optic nerve coloboma, congenital cataract, glaucoma), intellectual disability, cerebellar abnormalities, nystagmus, hypotonia, ataxia, and/or ichthyosiform skin lesions and has material basis in homozygous or compound heterozygous mutation in the SRD5A3 gene on chromosome 4q12.
Identifier: DOID:0080568
Synonyms: CDG1Q; CDG Iq; CDGIq; COLOBOMA, OCULAR, WITH ICHTHYOSIS, BRAIN MALFORMATIONS, AND ENDOCRINE ABNORMALITIES; congenital disorder of glycosylation 1q; Congenital Disorder of Glycosylation Type 1Q
Parent terms: is a congenital disorder of glycosylation type I; is a autosomal recessive disease
Evidence codes: ISO sequence orthology

Genes annotated directly (1):
- Srd5a3 (steroid 5 alpha-reductase 3): ISO from OMIM; ISO from ClinVar PMID:17576681
